L-lysine degradation via saccharopine pathway in Oceanibacterium hippocampi

Class: Amino-acid degradation. Proteins placed by automatic annotation (unreviewed entries).

Sub-pathway: glutaryl-CoA from L-lysine
Step 6 of 6: dihydrolipoyllysine-residue succinyltransferase (EC 2.3.1.61). Genes: sucB (OCH7691_00243, A0A1Y5RG14)
  N(6)-[(R)-dihydrolipoyl]-L-lysyl-[protein] + succinyl-CoA = N(6)-[(R)-S(8)-succinyldihydrolipoyl]-L-lysyl-[protein] + CoA [RHEA:15213]
